Target: Carm1
Organism: Mus musculus (translated from human by orthology)
Evidence: text mining, prediction, high-throughput screens or automatic expansion of pathway diagrams; not curated as such by hand
Identifier: Q9WVG6
Protein name: Histone-arginine methyltransferase CARM1

Text-mined or predicted regulation:
Esr1 (Estrogen receptor) induces transcription of Carm1 [ExTRI, PAZAR, DoRothEA confidence D; PMID 11010967, 17640894, 21282336]
Ncoa2 (Nuclear receptor coactivator 2) induces transcription of Carm1 [ExTRI; PMID 14966289, 15988012, 16344550]
Ncoa3 induces transcription of Carm1 [ExTRI; PMID 14966289, 15988012, 22977234]
Ar (Androgen receptor) induces transcription of Carm1 [ExTRI; PMID 16344550, 16492776]
Ncoa1 (Nuclear receptor coactivator 1) induces transcription of Carm1 [ExTRI; PMID 14966289, 15988012]
Nr1h4 (Bile acid receptor) induces transcription of Carm1 [ExTRI; PMID 15471871, 16819395]
Elf4 (ETS-related transcription factor Elf-4) induces transcription of Carm1 [ExTRI; PMID 22723830]
Ezh2 (Histone-lysine N-methyltransferase EZH2) induces transcription of Carm1 [ExTRI; PMID 23343772]
Foxn1 (Forkhead box protein N1) induces transcription of Carm1 [ExTRI; PMID 22723830]
Hif1a (Hypoxia-inducible factor 1-alpha) induces transcription of Carm1 [ExTRI; PMID 24451260]
Hnf4a (Hepatocyte nuclear factor 4-alpha) induces transcription of Carm1 [ExTRI, PAZAR, DoRothEA confidence D; PMID 16344550]
Jdp2 (Jun dimerization protein 2) induces transcription of Carm1 [ExTRI; PMID 22723830]
Jun (Transcription factor Jun) induces transcription of Carm1 [ExTRI; PMID 21191649]
Kat7 (Histone acetyltransferase KAT7) induces transcription of Carm1 [ExTRI; PMID 14966289]
Pax7 (Paired box protein Pax-7) induces transcription of Carm1 [ExTRI; PMID 22863532]
Sp1 induces transcription of Carm1 [ExTRI; PMID 21191649]
Tp63 (Tumor protein 63) induces transcription of Carm1 [ExTRI; PMID 23343772]
Vsx2 (Visual system homeobox 2) induces transcription of Carm1 [ExTRI; PMID 16492776]
Transcription factors without a cited paper, each regulates transcription of Carm1: Batf [ENCODE-proximal]; Cebpa, Ets1, Foxa1, Foxp1, Gata3, Mitf, Sox2, Stat1 [PAZAR, DoRothEA confidence D]; Ctcf [ENCODE-proximal, HOCOMOCO, JASPAR, PAZAR, DoRothEA confidence C]; Egr1 [JASPAR, PAZAR, ReMap, DoRothEA confidence B]; Elf1, Hmgn3, Max, Myc, Mycn, Nr2f1, Nr5a2, Smad1, Terf1 [ReMap, DoRothEA confidence D]; Tfap2c [HOCOMOCO, PAZAR, DoRothEA confidence C]